thiosulfate disproportionation IV (rhodanese)

Organism: Solanum melongena
Source: EggplantCyc enzyme list, placed on PMN pathways by enzyme name (computationally predicted pathway/genome database)

Reactions in order:
1. thiosulfate + hydrogen cyanide => 2 H+ + sulfite + thiocyanate (EC 2.8.1.1; THIOSULFATE-SULFURTRANSFERASE-RXN; location: periplasm (sensu Gram-negative Bacteria), cytosol)
   enzyme: thiosulfate sulfurtransferase, encoded by SME2.5_04867.1_G00003.1, SME2.5_01168.1_G00004.1, SME2.5_00015.1_G00032.1, SME2.5_01645.1_G00003.1

Genes (4): SME2.5_04867.1_G00003.1, SME2.5_01168.1_G00004.1, SME2.5_00015.1_G00032.1, SME2.5_01645.1_G00003.1

Identifier: PWY-5350
Pathway class: Thiosulfate Disproportionation
Evidence in the reference record: experimental

Summary (from the reference record of this pathway):
Cyanide may be produced in plants during a number of biochemical processes including cyanogenic glucoside degradation and ethylene biosynthesis I (plants) (rev in ). Cyanide is quite toxic and plants need mechanisms to protect themselves from this compound. β-cyanoalanine synthases appear to play a primary role in cyanide detoxification in plants (shown in the cyanide degradation pathway), however, other mechansims, such as the thiosulfanate disproportionation depicted in this pathway, may also be part of the cyanide detoxification process. Although the majority of cyanide may be actively metabolised by plants, cyanide may also contribute to the regulation of several plant processes such as ethylene biosynthesis, nitrate assimiliation, and seed germination. Arabidopsis plants have been shown to have thiosulfate sulfurtransferase activity that increases during the 5th and 6th week of the plant growth period [PMID 17408957]. Several sulfurtransferase enzymes have been shown to accept thiosulfate as a substrate in vitro, including ST1 (3-mercaptopyruvate sulfurtransferase), ST2 (3-mercaptopyruvate sulfurtransferase), and ST16 (sulfurtransferase), however, based on their low activity with this substrate, these are not good candidates for participating in this pathway in vivo [PMID 12482606, 10951223]. However, STR18 shows a high degree of activity in vitro [PMID 12482606] and its expression levels are only detectable in 5 and 6 week-old plants, closely matching the rise in thiosulfate sulfurtransferase activity observed in mature plants [PMID 17408957].
